1986146.3 (emmamglass/ProbioticsAndWomensHealth): Phenylalanine metabolism
Organism: Desulfobulbus oralis
8 reactions and 12 genes.
The model file names no subsystems; reactions are grouped by the subsystem or pathway that their identifiers have in BiGG, VMH, KEGG or MetaCyc, so a group may be only a fragment of its pathway.
The model names genes by KEGG entries, such as deo:CAY53_04090. These are probably homologs, not this organism's own genes.

1. Phenylalanine Transaminase, EC 2.6.1.1, 2.6.1.5, 2.6.1.57
   L-Glutamate + Phenylpyruvate <=> 2-Oxoglutarate + L-Phenylalanine  (cytosol)
   Genes: deo:CAY53_04090 or deo:CAY53_09345 or deo:CAY53_07740

2. 2,3-Dehydroadipyl-Coa Hydratase, EC 4.2.1.17
   (3S)-3-Hydroxyadipyl-CoA <=> 5-Carboxy-2-pentenoyl-CoA + H2O  (cytosol)
   Genes: dex:HWD60_13890

3. trans-Cinnamate,NADH:oxygen oxidoreductase (2,3-hydroxylating), EC 1.14.12.19
   (E)-Cinnamate + NADH + O2 + H+ => cis-3-(3-Carboxyethenyl)-3,5-cyclohexadiene-1,2-diol + NAD  (cytosol)
   Genes: phm:PSMK_20850

4. 3-phenylpropanoate,NADH:oxygen oxidoreductase (2,3-hydroxylating), EC 1.14.12.19
   Phenylpropanoate + NADH + O2 + H+ => cis-3-(3-carboxyethyl)-3,5-cyclohexadiene-1,2-diol + NAD  (cytosol)
   Genes: phm:PSMK_20850

5. 2-phenylacetamide amidohydrolase, EC 3.5.1.4
   2-Phenylacetamide + H2O + H+ <=> NH3 + PACT  (cytosol)
   Genes: lagg:B0E33_10030

6. Phenylacetate-Coa Ligase, EC 6.2.1.30
   CoA + PACT + ATP => AMP + Phenylacetyl-CoA + PPi + 2 H+  (cytosol)
   Genes: deo:CAY53_04295 or deo:CAY53_10370 or dalk:DSCA_28400 or dba:Dbac_1405 or deo:CAY53_03270

7. phenylacetyl-CoA:quinone oxidoreductase, EC 1.17.5.1
   H2O + 2 Chinone + Phenylacetyl-CoA <=> Phenylglyoxylyl-CoA + 2 Quinol  (cytosol)
   Genes: tmz:Tmz1t_2960

8. phenylglyoxylyl-CoA hydrolase, EC 3.1.2.25
   H2O + Phenylglyoxylyl-CoA => CoA + H+ + Benzoylformate  (cytosol)
   Genes: tmz:Tmz1t_2960

Genes: deo:CAY53_04295, deo:CAY53_10370, dalk:DSCA_28400, dba:Dbac_1405, deo:CAY53_03270, deo:CAY53_04090, deo:CAY53_09345, deo:CAY53_07740, dex:HWD60_13890, phm:PSMK_20850, lagg:B0E33_10030, tmz:Tmz1t_2960